Protein homeostasis > ubiquitin-proteasome system > membrane-associated protein degradation > ER-associated protein degradation (ERAD) > delivery to proteasome > ubiquitin shuttling factor (DDI1)
Brassica rapa, MapMan bin assignment (PLAZA 5.0)

Identifier: 19.2.4.2.4.2
Parent bin: Protein homeostasis > ubiquitin-proteasome system > membrane-associated protein degradation > ER-associated protein degradation (ERAD) > delivery to proteasome

Genes assigned to this bin (2):
- BraA03t12964Z
- BraA01t04064Z
